A KEGG organism pathway
Organism: Salmonella sp. SSDFZ69 (Prokaryotes > Bacteria > Enterobacteria > Salmonella)
Derived from the reference map by orthology, which does not show that the pathway is active here.

[Genes]
EOS98_22745: UDP-N-acetylglucosamine--undecaprenyl-phosphate N-acetylglucosaminephosphotransferase [K02851; EC 2.7.8.33, 2.7.8.35]

This pathway is O-Antigen repeat unit biosynthesis - Salmonella sp. SSDFZ69.
KEGG pathway salz00542
Class: Metabolism > Glycan biosynthesis and metabolism
